Polypeptide chain elongation in Candidatus Profftia tarda

Class: Protein biosynthesis. Proteins placed by automatic annotation (unreviewed entries).

Other members. Genes: efp (PROFFT_A_01590, A0A8E4GIH4)
